Multi-process regulation > Programmed Cell Death (PCD) system > CPR5-CKI signalling pathway
Solanum lycopersicum, MapMan bin assignment (PLAZA 5.0)

Identifier: 27.2.9
Parent bin: Multi-process regulation > Programmed Cell Death (PCD) system
Child terms with annotated genes: Multi-process regulation > Programmed Cell Death (PCD) system > CPR5-CKI signalling pathway > regulatory nucleoporin (CPR5) (1); Multi-process regulation > Programmed Cell Death (PCD) system > CPR5-CKI signalling pathway > cyclin-dependent kinase inhibitor (SIM) (2)

Multi-process regulation > Programmed Cell Death (PCD) system > CPR5-CKI signalling pathway > regulatory nucleoporin (CPR5) (1):
- Solyc04g054170.4

Multi-process regulation > Programmed Cell Death (PCD) system > CPR5-CKI signalling pathway > cyclin-dependent kinase inhibitor (SIM) (2):
Solyc11g007860.1, Solyc03g071710.1
